Pathway: Ascorbate and aldarate metabolism - Catalinimonas niigatensis
KEGG pathway cnq00053
Organism: Catalinimonas niigatensis (Prokaryotes > Bacteria > Bacteroidota > Catalinimonas)
Genes are placed on KEGG's reference pathway by orthology. The organism may not use every step.
Only part of this genome's gene assignments is listed here.
Class: Metabolism > Carbohydrate metabolism

Reactions
- beta-D-Glucuronoside => D-Glucuronate. H2O + beta-D-Glucuronoside <=> D-Glucuronate + Alcohol (R01478, EC 3.2.1.31). Catalysed by beta-glucuronidase: uidA (PZB72_20980).
- L-Gulonate <=> L-Gulono-1,4-lactone. L-Gulono-1,4-lactone + H2O <=> L-Gulonate (R02933, EC 3.1.1.17). Catalysed by gluconolactonase: PZB72_17035.
- UDP-glucuronate <=> UDP-D-galacturonate (R01385, EC 5.1.3.6). Catalysed by UDP-glucuronate 4-epimerase: PZB72_13065.
- 2-Dehydro-3-deoxy-D-xylonate <=> 2,5-Dioxopentanoate. 2-Dehydro-3-deoxy-D-xylonate <=> 2,5-Dioxopentanoate + H2O (R09186, EC 4.2.1.141). Catalysed by 2-dehydro-3-deoxy-D-arabinonate dehydratase: PZB72_04800.

Modules complete in this genome
- UDP-GlcA/GalA biosynthesis, UDP-Glc => UDP-GlcA => UDP-GalA (M00999)
